Organism: Sphingomonas changbaiensis NBRC 104936. Proteins placed by automatic annotation (unreviewed entries).

Sub-pathway: AMP from ADP
Step 1 of 1: adenylate kinase (EC 2.7.4.3). Genes: adk (SCH01S_11_00330, A0A0E9MMD0)
  AMP + ATP = 2 ADP [RHEA:12973]

Sub-pathway: AMP from adenine
Step 1 of 1: adenine phosphoribosyltransferase (EC 2.4.2.7). Genes: apt (SCH01S_52_00440, A0A0E9MTW9)
  AMP + diphosphate = 5-phospho-alpha-D-ribose 1-diphosphate + adenine [RHEA:16609]

Pathway: AMP biosynthesis via salvage pathway (purine metabolism) in Sphingomonas changbaiensis NBRC 104936.
